Organism: Xenopus tropicalis

Receptors in cell-cell communication lists:
1. efna1: listed by ConnectomeDB2025; inferred from the human pair; PMID 22568954
2. efna2: listed by ConnectomeDB2025; inferred from the human pair; PMID 22568954
3. efna3: listed by ConnectomeDB2025; inferred from the human pair; PMID 22568954
4. efna4: listed by ConnectomeDB2025; inferred from the human pair; PMID 22568954
5. efna5: listed by ConnectomeDB2025; inferred from the human pair; PMID 22568954

Ligand: epha5